Histidine metabolism - Fervidibacillus halotolerans
KEGG pathway fhl00340
Organism: Fervidibacillus halotolerans (Prokaryotes > Bacteria > Bacilli > Fervidibacillus)
Projected from a reference pathway through KEGG orthologs, so not all of it need apply to this organism.
Only part of this genome's gene assignments is listed here.
Class: Metabolism > Amino acid metabolism

Histidine degradation, histidine => N-formiminoglutamate => glutamate (module M00045, complete in this genome):
(1) L-Histidine => Urocanate. L-Histidine <=> Urocanate + Ammonia (R01168, EC 4.3.1.3). Catalysed by histidine ammonia-lyase: hutH (OE105_09565).
(2) Urocanate => 4-Imidazolone-5-propanoate. 4-Imidazolone-5-propanoate <=> Urocanate + H2O (R02914, EC 4.2.1.49). Catalysed by urocanate hydratase: hutU (OE105_03245).
(3) 4-Imidazolone-5-propanoate => N-Formimino-L-glutamate. 4-Imidazolone-5-propanoate + H2O <=> N-Formimino-L-glutamate (R02288, EC 3.5.2.7). Catalysed by imidazolonepropionase: hutI (OE105_03240).
(4) N-Formimino-L-glutamate => N-Formyl-L-glutamate. Reaction R02286.
(5) N-Formyl-L-glutamate => L-Glutamate. Reaction R00525.
- Alternative to steps 4-5: N-Formimino-L-glutamate => L-Glutamate. N-Formimino-L-glutamate + H2O <=> L-Glutamate + Formamide (R02285, EC 3.5.3.8). Catalysed by formiminoglutamase: hutG (OE105_03250).

Further reactions:
- Imidazole-4-acetaldehyde => Imidazole-4-acetate. Imidazole-4-acetaldehyde + NAD+ + H2O <=> Imidazole-4-acetate + NADH + H+ (R04065, EC 1.2.1.3). Catalysed by aldehyde dehydrogenase (NAD+): OE105_01900.

Modules complete in this genome:
- Histidine degradation, histidine => N-formiminoglutamate => glutamate (M00045)
